Organism: Zoysia japonica ssp. nagirizaki
Source: MapMan bin assignment (PLAZA 5.0)

Glycosylase (1):
Zjn_sc00008.1.g04310.1.sm.mkhc

Apurinic/apyrimidinic (AP) endonuclease activities (2):
Zjn_sc00010.1.g03980.1.am.mkhc, Zjn_sc00040.1.g02590.1.sm.mkhc

Bifunctional glycosylase-lyase and endonuclease (1):
Zjn_sc00024.1.g00590.1.sm.mk

Oxoguanine glycosylase (1):
Zjn_sc00017.1.g03345.1.br

Glycosylase (1):
Zjn_sc00066.1.g03100.1.sm.mk

Phosphatase (3):
Zjn_sc00029.1.g05180.1.sm.mk, Zjn_sc00011.1.g02680.1.sm.mkhc, Zjn_sc00029.1.g05190.1.sm.mkhc

Protein (1):
Zjn_sc00049.1.g00340.1.sm.mk

Flap structure-specific endonuclease (1):
Zjn_sc00012.1.g02950.1.sm.mkhc

Uracil glycosylase (1):
Zjn_sc00023.1.g06350.1.sm.mkhc

MapMan bin: DNA damage response > base excision repair (BER)
Identifier: 14.5
Parent bin: DNA damage response
Child terms with annotated genes: DNA damage response > base excision repair (BER) > formamidopyrimidine-DNA glycosylase (FPG1) (1); DNA damage response > base excision repair (BER) > apurinic/apyrimidinic (AP) endonuclease activities (2); DNA damage response > base excision repair (BER) > bifunctional glycosylase-lyase and endonuclease (NTH) (1); DNA damage response > base excision repair (BER) > oxoguanine DNA glycosylase (OGG1) (1); DNA damage response > base excision repair (BER) > methyladenine-DNA glycosylase (MAG) (1); DNA damage response > base excision repair (BER) > DNA phosphatase (ZDP) (3); DNA damage response > base excision repair (BER) > DNA repair protein (XRCC1) (1); DNA damage response > base excision repair (BER) > flap structure-specific endonuclease (FEN1) (1); DNA damage response > base excision repair (BER) > uracil repair DNA glycosylase (UNG) (1)
